Organism: Nitrobacter winogradskyi Nb-255. Proteins placed by automatic annotation (unreviewed entries).

Sub-pathway: D-glyceraldehyde 3-phosphate and glycerone phosphate from D-glucose
Step 2 of 4: glucose-6-phosphate isomerase (EC 5.3.1.9). Genes: tal (Nwi_2641, Q3SP97)
  alpha-D-glucose 6-phosphate = beta-D-fructose 6-phosphate [RHEA:11816]
Step 4 of 4: fructose-bisphosphate aldolase (EC 4.1.2.13). Genes: Nwi_2737 (Q3SP01), Nwi_2692 (Q3SP46)
  beta-D-fructose 1,6-bisphosphate = D-glyceraldehyde 3-phosphate + dihydroxyacetone phosphate [RHEA:14729]

Sub-pathway: D-glyceraldehyde 3-phosphate from glycerone phosphate
Step 1 of 1: triose-phosphate isomerase (EC 5.3.1.1). Genes: tpiA (Nwi_1835, Q3SRJ6)
  D-glyceraldehyde 3-phosphate = dihydroxyacetone phosphate [RHEA:18585]

Sub-pathway: pyruvate from D-glyceraldehyde 3-phosphate
Step 2 of 5: phosphoglycerate kinase (EC 2.7.2.3). Genes: pgk (Nwi_2736, Q3SP02)
  (2R)-3-phosphoglycerate + ATP = (2R)-3-phospho-glyceroyl phosphate + ADP [RHEA:14801]
Step 5 of 5: pyruvate kinase (EC 2.7.1.40). Genes: Nwi_0986 (Q3STZ3)
  pyruvate + ATP = phosphoenolpyruvate + ADP + H(+) [RHEA:18157]

Pathway: glycolysis (carbohydrate degradation) in Nitrobacter winogradskyi Nb-255.
